# Tnfrsf1a
Organism: Rattus norvegicus (translated from human by orthology)
Identifier: P22934
Protein name: Tumor necrosis factor receptor superfamily member 1A

Regulation collected from pathway and interaction resources:
- Phosphorylation at Ser276 by Mapk1 [SIGNOR; PMID 11606045]
- Phosphorylation at Ser288 by Mapk1 [SIGNOR; PMID 11606045]